Organism: Granulibacter bethesdensis CGDNIH1. Proteins placed by automatic annotation (unreviewed entries).

Sub-pathway: betaine from betaine aldehyde
Step 1 of 1: betaine-aldehyde dehydrogenase (EC 1.2.1.8); choline dehydrogenase (EC 1.1.99.1). Genes: betA (GbCGDNIH1_1607, Q0BRP7)
  betaine aldehyde + NAD(+) + H2O = glycine betaine + NADH + 2 H(+) [RHEA:15305]
  choline + A = betaine aldehyde + AH2 [RHEA:17433]
Step 1 of 1: betaine-aldehyde dehydrogenase (EC 1.2.1.8). Genes: betB (GbCGDNIH1_1608, Q0BRP6)
  betaine aldehyde + NAD(+) + H2O = glycine betaine + NADH + 2 H(+) [RHEA:15305]
  betaine aldehyde + NADP(+) + H2O = glycine betaine + NADPH + 2 H(+) [RHEA:30067]

Not placed at a step:
Other members. Genes: betI (GbCGDNIH1_1609, Q0BRP5)

Pathway: betaine biosynthesis via choline pathway (amine and polyamine biosynthesis) in Granulibacter bethesdensis CGDNIH1.
